Polypeptide chain elongation in Streptomyces smaragdinus

Class: Protein biosynthesis. Proteins placed by automatic annotation (unreviewed entries).

Other members. Genes: efp (SRB5_20130, A0A7K0CGM3)
